Butanoate metabolism - Porcisia hertigi
KEGG pathway phet00650
Organism: Porcisia hertigi (Eukaryotes > Protists > Euglenozoa > Kinetoplasts)
The steps and any description are KEGG's general ones. This genome's genes are matched to them by orthology.
Class: Metabolism > Carbohydrate metabolism

Reactions
  Succinate semialdehyde => Succinate. Succinate semialdehyde + NAD+ + H2O <=> Succinate + NADH + H+ (R00713, EC 1.2.1.16). Catalysed by succinate-semialdehyde dehydrogenase / glutarate-semialdehyde dehydrogenase: JKF63_00167 (94286296).
  Succinate semialdehyde => Succinate. Succinate semialdehyde + NADP+ + H2O <=> Succinate + NADPH + H+ (R00714, EC 1.2.1.16, 1.2.1.79). Catalysed by succinate-semialdehyde dehydrogenase / glutarate-semialdehyde dehydrogenase: JKF63_00167.
  Acetoacetate <=> Acetoacetyl-CoA. Succinyl-CoA + Acetoacetate <=> Succinate + Acetoacetyl-CoA (R00410, EC 2.8.3.5). Catalysed by 3-oxoacid CoA-transferase: JKF63_02263 (94288380), JKF63_02976 (94289076).
  Crotonoyl-CoA <=> (S)-3-Hydroxybutanoyl-CoA. (S)-3-Hydroxybutanoyl-CoA <=> Crotonoyl-CoA + H2O (R03026, EC 4.2.1.17). Catalysed by enoyl-CoA hydratase: JKF63_00443 (94286571).
  (S)-3-Hydroxybutanoyl-CoA <=> Acetoacetyl-CoA. (S)-3-Hydroxybutanoyl-CoA + NAD+ <=> Acetoacetyl-CoA + NADH + H+ (R01975, EC 1.1.1.35). Catalysed by 3-hydroxyacyl-CoA dehydrogenase: JKF63_00107 (94286236).
